# RNA processing > organelle machinery > RNA modification > C-to-U RNA editing > PPR-type RNA editing factor activities > RNA editing factor (CLB19)

Organism: Petunia axillaris
Source: MapMan bin assignment (PLAZA 5.0)

Genes assigned to this bin (1):
- Peaxi162Scf00429g00082

Identifier: 16.11.3.3.4.41
Parent bin: RNA processing > organelle machinery > RNA modification > C-to-U RNA editing > PPR-type RNA editing factor activities
